L-tryptophan biosynthesis in Salicibibacter cibi

Class: Amino-acid biosynthesis. Proteins placed by automatic annotation (unreviewed entries).

Sub-pathway: L-tryptophan from chorismate
Step 1 of 5: anthranilate synthase (EC 4.1.3.27). Genes: trpE (HUG20_08195, A0A7T6ZAE4)
  chorismate + L-glutamine = anthranilate + pyruvate + L-glutamate + H(+) [RHEA:21732]
Step 2 of 5: anthranilate phosphoribosyltransferase (EC 2.4.2.18). Genes: trpD (HUG20_08200, A0A7T6ZAG1)
  N-(5-phospho-beta-D-ribosyl)anthranilate + diphosphate = 5-phospho-alpha-D-ribose 1-diphosphate + anthranilate [RHEA:11768]
Step 3 of 5: phosphoribosylanthranilate isomerase (EC 5.3.1.24). Genes: trpF (HUG20_08210, A0A7T6ZBA2)
  N-(5-phospho-beta-D-ribosyl)anthranilate = 1-(2-carboxyphenylamino)-1-deoxy-D-ribulose 5-phosphate [RHEA:21540]
Step 4 of 5: indole-3-glycerol-phosphate synthase (EC 4.1.1.48). Genes: trpC (HUG20_08205, A0A7T6ZAV0)
  1-(2-carboxyphenylamino)-1-deoxy-D-ribulose 5-phosphate + H(+) = (1S,2R)-1-C-(indol-3-yl)glycerol 3-phosphate + CO2 + H2O [RHEA:23476]
Step 5 of 5: tryptophan synthase (EC 4.2.1.20). Genes: trpA (HUG20_08220, A0A7T6ZAE2), trpB (HUG20_08215, A0A7T6ZAR1)
  (1S,2R)-1-C-(indol-3-yl)glycerol 3-phosphate + L-serine = D-glyceraldehyde 3-phosphate + L-tryptophan + H2O [RHEA:10532]
